Organism: Thermosynechococcus vestitus BP-1. Proteins placed by automatic annotation (unreviewed entries).

Sub-pathway: FMN from riboflavin (ATP route)
Step 1 of 1: riboflavin kinase (EC 2.7.1.26); FAD synthase (EC 2.7.7.2). Genes: ribF (Q8DIM6)
  riboflavin + ATP = FMN + ADP + H(+) [RHEA:14357]
  FMN + ATP + H(+) = FAD + diphosphate [RHEA:17237]

Pathway: FMN biosynthesis (cofactor biosynthesis) in Thermosynechococcus vestitus BP-1.
